NAD(+) biosynthesis in Brenneria rubrifaciens

Class: Cofactor biosynthesis. Proteins placed by automatic annotation (unreviewed entries).

Sub-pathway: iminoaspartate from L-aspartate (oxidase route)
Step 1 of 1: L-aspartate oxidase (EC 1.4.3.16). Genes: EH207_13085 (A0A4P8QV50)
  L-aspartate + O2 = iminosuccinate + H2O2 [RHEA:25876]

Sub-pathway: nicotinate D-ribonucleotide from nicotinate
Step 1 of 1: nicotinate phosphoribosyltransferase (EC 6.3.4.21). Genes: pncB (EH207_09920, A0A4V1F9U8)
  5-phospho-alpha-D-ribose 1-diphosphate + nicotinate + ATP + H2O = nicotinate beta-D-ribonucleotide + ADP + phosphate + diphosphate [RHEA:36163]

Sub-pathway: deamido-NAD(+) from nicotinate D-ribonucleotide
Step 1 of 1: nicotinate-nucleotide adenylyltransferase (EC 2.7.7.18). Genes: nadD (EH207_05310, A0A4P8QSV5)
  nicotinate beta-D-ribonucleotide + ATP + H(+) = deamido-NAD(+) + diphosphate [RHEA:22860]

Sub-pathway: NAD(+) from deamido-NAD(+) (ammonia route)
Step 1 of 1: NAD(+) synthase (EC 6.3.1.5). Genes: nadE (EH207_09435, A0A4P8QNV8)
  deamido-NAD(+) + NH4(+) + ATP = AMP + diphosphate + NAD(+) + H(+) [RHEA:21188]

Sub-pathway: quinolinate from iminoaspartate
Step 1 of 1: quinolinate synthase (EC 2.5.1.72). Genes: nadA (EH207_05670, A0A4P8QRU9)
  iminosuccinate + dihydroxyacetone phosphate = quinolinate + phosphate + 2 H2O + H(+) [RHEA:25888]

Not placed at a step:
Other members. Genes: EH207_14075 (A0A4P8QQY7)
